Organism: Kalanchoe fedtschenkoi
Source: KfedtschenkoiCyc enzyme list, placed on PMN pathways by enzyme name (computationally predicted pathway/genome database)

Steps:
1. 4-methyl-5-(2-phosphooxyethyl)thiazole + 4-amino-2-methyl-5-(diphosphooxymethyl)pyrimidine + H+ => thiamine phosphate + diphosphate (EC 2.5.1.3)
   enzyme: thiamine phosphate synthase, encoded by Kaladp0016s0064, Kaladp0068s0302, Kaladp0062s0064
2. thiamine phosphate + H2O => thiamine + phosphate (EC 3.1.3.100)
   no enzyme is linked to this step in the database
3. thiamine + ATP => H+ + thiamine diphosphate + AMP (EC 2.7.6.2)
   enzyme: thiamine pyrophosphokinase, encoded by Kaladp0030s0088, Kaladp0034s0137, Kaladp0045s0276

Genes (6): Kaladp0016s0064, Kaladp0068s0302, Kaladp0062s0064, Kaladp0030s0088, Kaladp0034s0137, Kaladp0045s0276

The pathway described above is: thiamine diphosphate biosynthesis IV (eukaryotes)

Identifier: PWY-6908
Synonyms: thiamin diphosphate biosynthesis IV (eukaryotes); vitamin B1 biosynthesis IV (eukaryotes); thiamine diphosphate biosynthesis (plants)
Pathway class: Thiamine Diphosphate Biosynthesis
Part of: superpathway of thiamine diphosphate biosynthesis III (eukaryotes)
Linked pathways: 4-amino-2-methyl-5-(diphosphooxymethyl)pyrimidine -> 4-amino-2-methyl-5-diphosphomethylpyrimidine biosynthesis II; 4-methyl-5-(2-phosphooxyethyl)thiazole -> thiazole biosynthesis III (eukaryotes)
Evidence in the reference record: computational

Summary (from the reference record of this pathway):
General Background Thiamine diphosphate, also known as vitamin B1, is known to play a fundamental role in energy metabolism. It is an essential cofactor for a variety of enzymes such as transketolase, pyruvate dehydrogenase, pyruvate decarboxylase, and α-ketoglutarate dehydrogenase [PMID 15326535]. Its discovery followed from the original early research on the anti-beriberi factor found in rice bran. Beriberi, a neurological disease, was particularly prevalent in Asia, where the refining of rice resulted in the removal of the thiamine-containing husk. Thiamine is synthesized de novo by microorganisms, plants and some lower eukaryotes (e.g. Plasmodium), but not by higher eukaryotes, which must obtain it through their diet. About This Pathway Thiamine biosynthesis is composed of the separate formation of the pyrimidine and thiazole moieties, which are subsequently coupled to form thiamine phosphate (see thiamine diphosphate biosynthesis II (Bacillus)). This pathway describes the last part of the thiamine biosynthesis pathway in Staphylococcus aureus - the coupling of the two moieties of thiamine, the thiazole and the pyrimidine, forming thiamine phosphate, and its phosphorylation to the biologically active form, thiamine diphosphate. While most bacteria achieve this phosphorylation in a single step, catalyzed by thiamine monophosphate kinase (thiL) (see thiamine diphosphate biosynthesis II (Bacillus)), eukaryotes lack that enzyme and instead utilize a pathway where thiamine phosphate is first dephosphorylated to thiamine, which is then diphosphorylated to thiamine diphosphate (see superpathway of thiamine diphosphate biosynthesis III (eukaryotes)) [PMID 19888457]. The first step in this pathway is catalyzed in Arabidopsis by the TH1 gene product, a multifunctional, chloroplast-localized protein capable of catalyzing several sequential steps in thiamine (vitamin B1) biosynthesis [PMID 17174261, 16666289]. The next step, Thiamine phosphate phosphatase, has been detected in partially purified Arabidopsis extracts, and was associated with a low molecular weight (~10 kD) protein [PMID 16666289]. However, the exact identity of this enzyme is still not known. The last step in the pathway is catalyzed in Arabidopsis by two similar cytosolic proteins, TPK1 and TPK2 [PMID 17611796]. The subcellular compartmentalization of thiamine biosynthesis is a subject of on-going investigation. While the Arabidopsis proteins TH1, ThiC, and TH1, which catalyze the early parts of the pathway, all localize to the chloroplasts [PMID 18048325, 18332905, 17174261, 11575719], the downstream TPK1 and TPK2 enzymes are both cytosolic in Arabidopsis [PMID 17611796], suggesting that intermediates in the vitamin B1 biosynthesis pathway may need to be transported out of organelles for TPP synthesis to be completed.
